IMP biosynthesis via salvage pathway in Pedobacter jejuensis

Class: Purine metabolism. Proteins placed by automatic annotation (unreviewed entries).

Sub-pathway: IMP from hypoxanthine
Step 1 of 1: hypoxanthine phosphoribosyltransferase (EC 2.4.2.8). Genes: hpt (D7004_17105, A0A3N0BPQ6)
  GMP + diphosphate = guanine + 5-phospho-alpha-D-ribose 1-diphosphate [RHEA:25424]
  IMP + diphosphate = hypoxanthine + 5-phospho-alpha-D-ribose 1-diphosphate [RHEA:17973]
